A KEGG organism pathway
Organism: Brevibacillus ruminantium (Prokaryotes > Bacteria > Bacilli > Brevibacillus)
The steps and any description are KEGG's general ones. This genome's genes are matched to them by orthology.

[Reaction sequence 1]
(1) Sulfur-carrier protein => Adenylyl-[sulfur-carrier protein]. Sulfur-carrier protein + ATP <=> Adenylyl-[sulfur-carrier protein] + Diphosphate (R07459, EC 2.7.7.73). Catalysed by sulfur carrier protein ThiS adenylyltransferase: NDK47_19425.
(2) Adenylyl-[sulfur-carrier protein] => Thiocarboxy-[sulfur-carrier protein]. [Enzyme]-S-sulfanylcysteine + Adenylyl-[sulfur-carrier protein] + Reduced acceptor <=> AMP + Thiocarboxy-[sulfur-carrier protein] + [Enzyme]-cysteine + Acceptor (R07461, EC 2.8.1.4). Catalysed by tRNA uracil 4-sulfurtransferase: thiI (NDK47_08085).
(3) New starting compound: Glycine => Iminoglycine. Glycine + Oxygen <=> Iminoglycine + Hydrogen peroxide (R07463, EC 1.4.3.19). Catalysed by glycine oxidase: thiO (NDK47_22530).
(4) 1-Deoxy-D-xylulose 5-phosphate + Iminoglycine + Thiocarboxy-[sulfur-carrier protein] => 2-[(2R,5Z)-2-Carboxy-4-methylthiazol-5(2H)-ylidene]ethyl phosphate. 1-Deoxy-D-xylulose 5-phosphate + Iminoglycine + Thiocarboxy-[sulfur-carrier protein] <=> 2-[(2R,5Z)-2-Carboxy-4-methylthiazol-5(2H)-ylidene]ethyl phosphate + Sulfur-carrier protein + 2 H2O (R10247, EC 2.8.1.10). Catalysed by thiazole synthase: NDK47_13350.
(5) 2-[(2R,5Z)-2-Carboxy-4-methylthiazol-5(2H)-ylidene]ethyl phosphate <=> 2-(2-Carboxy-4-methylthiazol-5-yl)ethyl phosphate (R09977, EC 5.3.99.10). Catalysed by thiazole tautomerase (transcriptional regulator TenI): NDK47_12910.
(6) New starting compound: Aminoimidazole ribotide => 4-Amino-2-methyl-5-(phosphooxymethyl)pyrimidine. Aminoimidazole ribotide + S-Adenosyl-L-methionine <=> 4-Amino-2-methyl-5-(phosphooxymethyl)pyrimidine + 5'-Deoxyadenosine + L-Methionine + Formate + CO (R03472, EC 4.1.99.17). Catalysed by phosphomethylpyrimidine synthase: thiC (NDK47_09465).
(7) 4-Amino-2-methyl-5-(phosphooxymethyl)pyrimidine => 4-Amino-5-hydroxymethyl-2-methylpyrimidine diphosphate. ATP + 4-Amino-2-methyl-5-(phosphooxymethyl)pyrimidine <=> ADP + 4-Amino-5-hydroxymethyl-2-methylpyrimidine diphosphate (R04509, EC 2.7.4.7). Catalysed by hydroxymethylpyrimidine/phosphomethylpyrimidine kinase: thiD (NDK47_16675).
(8) 4-Amino-5-hydroxymethyl-2-methylpyrimidine diphosphate + 2-(2-Carboxy-4-methylthiazol-5-yl)ethyl phosphate => Thiamin monophosphate. 4-Amino-5-hydroxymethyl-2-methylpyrimidine diphosphate + 2-(2-Carboxy-4-methylthiazol-5-yl)ethyl phosphate <=> Thiamin monophosphate + Diphosphate + CO2 (R10712, EC 2.5.1.3). Catalysed by thiamine-phosphate pyrophosphorylase: thiE (NDK47_12915).
(9) Thiamin monophosphate => Thiamin diphosphate. ATP + Thiamin monophosphate <=> ADP + Thiamin diphosphate (R00617, EC 2.7.4.16). Catalysed by thiamine-monophosphate kinase: thiL (NDK47_03210).

[Reaction sequence 2]
(1) 5-(2-Hydroxyethyl)-4-methylthiazole => 4-Methyl-5-(2-phosphooxyethyl)thiazole. ATP + 5-(2-Hydroxyethyl)-4-methylthiazole <=> ADP + 4-Methyl-5-(2-phosphooxyethyl)thiazole (R04448, EC 2.7.1.50). Catalysed by hydroxyethylthiazole kinase: thiM (NDK47_09490).
(2) New starting compound: 4-Amino-5-hydroxymethyl-2-methylpyrimidine => 4-Amino-2-methyl-5-(phosphooxymethyl)pyrimidine. ATP + 4-Amino-5-hydroxymethyl-2-methylpyrimidine <=> ADP + 4-Amino-2-methyl-5-(phosphooxymethyl)pyrimidine (R03471, EC 2.7.1.49). Catalysed by hydroxymethylpyrimidine/phosphomethylpyrimidine kinase: thiD.
(3) 4-Amino-2-methyl-5-(phosphooxymethyl)pyrimidine => 4-Amino-5-hydroxymethyl-2-methylpyrimidine diphosphate. Reaction R04509 (thiD), as in step 7 of reaction sequence 1.
(4) 4-Amino-5-hydroxymethyl-2-methylpyrimidine diphosphate + 4-Methyl-5-(2-phosphooxyethyl)thiazole => Thiamin monophosphate. 4-Amino-5-hydroxymethyl-2-methylpyrimidine diphosphate + 4-Methyl-5-(2-phosphooxyethyl)thiazole <=> Diphosphate + Thiamin monophosphate (R03223, EC 2.5.1.3). Catalysed by thiamine-phosphate pyrophosphorylase: thiE.

[Further reactions]
Thiamin monophosphate => Thiamine. Thiamin monophosphate + H2O <=> Thiamine + Orthophosphate (R02135, EC 3.1.3.1, 3.1.3.100). Catalysed by alkaline phosphatase: NDK47_03025; ribosome biogenesis GTPase / thiamine phosphate phosphatase: rsgA (NDK47_06885), rsgA (NDK47_10450).
Thiamine => Thiamin diphosphate. ATP + Thiamine <=> AMP + Thiamin diphosphate (R00619, EC 2.7.6.2). Catalysed by thiamine pyrophosphokinase: NDK47_25910.
Thiamin diphosphate => Thiamin monophosphate. Thiamin diphosphate + H2O <=> Thiamin monophosphate + Orthophosphate (R00615, EC 3.6.1.-). Catalysed by ribosome biogenesis GTPase / thiamine phosphate phosphatase: rsgA.
Thiamin diphosphate => Thiamin triphosphate. Thiamin diphosphate + ADP <=> Thiamin triphosphate + AMP (R11319, EC 2.7.4.3). Catalysed by adenylate kinase: NDK47_01600.
Thiamine => 4-Amino-5-hydroxymethyl-2-methylpyrimidine + 5-(2-Hydroxyethyl)-4-methylthiazole. Thiamine + H2O <=> 4-Amino-5-hydroxymethyl-2-methylpyrimidine + 5-(2-Hydroxyethyl)-4-methylthiazole + H+ (R02133, EC 3.5.99.2). Catalysed by thiaminase (transcriptional activator TenA): tenA (NDK47_13355).
4-Amino-5-aminomethyl-2-methylpyrimidine => 4-Amino-5-hydroxymethyl-2-methylpyrimidine. 4-Amino-5-aminomethyl-2-methylpyrimidine + H2O <=> 4-Amino-5-hydroxymethyl-2-methylpyrimidine + Ammonia (R09993, EC 3.5.99.2). Catalysed by thiaminase (transcriptional activator TenA): tenA.
D-Glyceraldehyde 3-phosphate + Pyruvate => 1-Deoxy-D-xylulose 5-phosphate. Pyruvate + D-Glyceraldehyde 3-phosphate <=> 1-Deoxy-D-xylulose 5-phosphate + CO2 (R05636, EC 2.2.1.7). Catalysed by 1-deoxy-D-xylulose-5-phosphate synthase: dxs (NDK47_15785).
[Enzyme]-cysteine + L-Cysteine => [Enzyme]-S-sulfanylcysteine. [Enzyme]-cysteine + L-Cysteine <=> [Enzyme]-S-sulfanylcysteine + L-Alanine (R07460, EC 2.8.1.7). Catalysed by cysteine desulfurase: NDK47_00905, NDK47_08080, NDK47_18170.

The pathway described above: Thiamine metabolism - Brevibacillus ruminantium
KEGG pathway brum00730
Class: Metabolism > Metabolism of cofactors and vitamins

[Modules complete in this genome]
Thiamine salvage pathway, HMP/HET => TMP (M00899)
Thiamine biosynthesis, prokaryotes, AIR (+ DXP/glycine) => TMP/TPP (M00895)
